A KEGG organism pathway
Organism: Candidatus Mycobacterium wuenschmannii (Prokaryotes > Bacteria > Actinomycetota > Mycobacterium)
Genes are placed on KEGG's reference pathway by orthology. The organism may not use every step.

[Genes]
PT015_14410: M15 family metallopeptidase [K08641; EC 3.4.13.22]
PT015_01555: D-alanine--D-alanine ligase family protein [K01921; EC 6.3.2.4]
PT015_05875: D-alanine--D-alanine ligase [K01921; EC 6.3.2.4]
alr (PT015_22900): alanine racemase [K01775; EC 5.1.1.1]
murF (PT015_06945): UDP-N-acetylmuramoyl-tripeptide--D-alanyl-D-alanine ligase [K01929; EC 6.3.2.10]
mraY (PT015_06940): phospho-N-acetylmuramoyl-pentapeptide-transferase [K01000; EC 2.7.8.13]
murG (PT015_06925): undecaprenyldiphospho-muramoylpentapeptide beta-N-acetylglucosaminyltransferase [K02563; EC 2.4.1.227]

This pathway is Vancomycin resistance - Candidatus Mycobacterium wuenschmannii.
KEGG pathway mwu01502
Class: Human Diseases > Drug resistance: antimicrobial
